A KEGG organism pathway
Organism: Rhizobium grahamii (Prokaryotes > Bacteria > Alphaproteobacteria > Rhizobium)
The steps and any description are KEGG's general ones. This genome's genes are matched to them by orthology.

[Genes]
* FZ934_24610: phospholipase [K01115; EC 3.1.4.4]

Name of this pathway: Endocytosis - Rhizobium grahamii
KEGG pathway rgr04144
Class: Cellular Processes > Transport and catabolism
